# C5-Branched dibasic acid metabolism - Moritella sp. 36
KEGG pathway moq00660
Organism: Moritella sp. 36 (Prokaryotes > Bacteria > other Gammaproteobacteria > Moritella)
Projected from a reference pathway through KEGG orthologs, so not all of it need apply to this organism.
Only part of this genome's gene assignments is listed here.
Class: Metabolism > Carbohydrate metabolism

[Isoleucine biosynthesis, pyruvate => 2-oxobutanoate (module M00535, complete in this genome)]
1. Pyruvate => (R)-2-Methylmalate. Acetyl-CoA + Pyruvate + H2O <=> (R)-2-Methylmalate + CoA (R07399, EC 2.3.3.21). Catalysed by (R)-citramalate synthase: HWV03_09455.
2. (R)-2-Methylmalate <=> 2-Methylmaleate. (R)-2-Methylmalate <=> 2-Methylmaleate + H2O (R03896, EC 4.2.1.35). Catalysed by 3-isopropylmalate/(R)-2-methylmalate dehydratase large subunit: leuC (HWV03_09465); 3-isopropylmalate/(R)-2-methylmalate dehydratase small subunit: leuD (HWV03_09460).
3. 2-Methylmaleate <=> D-erythro-3-Methylmalate. 2-Methylmaleate + H2O <=> D-erythro-3-Methylmalate (R03898, EC 4.2.1.35). Catalysed by 3-isopropylmalate/(R)-2-methylmalate dehydratase large subunit: leuC; 3-isopropylmalate/(R)-2-methylmalate dehydratase small subunit: leuD.
4. D-erythro-3-Methylmalate <=> 2-Oxobutanoate. 2-Oxobutanoate + CO2 + NADH + H+ <=> D-erythro-3-Methylmalate + NAD+ (R00994, EC 1.1.1.85). Catalysed by 3-isopropylmalate dehydrogenase: leuB (HWV03_19345).

[Further reactions]
- Pyruvate => (S)-2-Acetolactate. (S)-2-Acetolactate + CO2 <=> 2 Pyruvate (R00226, EC 2.2.1.6). Catalysed by acetolactate synthase I/III small subunit: ilvN (HWV03_19315); acetolactate synthase II small subunit: ilvM (HWV03_00215).
- Itaconate <=> Itaconyl-CoA. ATP + Itaconate + CoA <=> ADP + Orthophosphate + Itaconyl-CoA (R02404, EC 6.2.1.5). Catalysed by succinyl-CoA synthetase alpha subunit: sucD (HWV03_12450); succinyl-CoA synthetase beta subunit: sucC (HWV03_12455).

[Modules complete in this genome]
- Isoleucine biosynthesis, pyruvate => 2-oxobutanoate (M00535)
